Phosphatidylethanolamine biosynthesis in Moelleriella libera RCEF 2490

Class: Phospholipid metabolism. Proteins placed by automatic annotation (unreviewed entries).

Sub-pathway: phosphatidylethanolamine from CDP-diacylglycerol
Step 2 of 2: phosphatidylserine decarboxylase (EC 4.1.1.65). Genes: PSD2 (AAL_06849, A0A167YBF6), PSD1 (AAL_01958, A0A168F1Y9)
  a 1,2-diacyl-sn-glycero-3-phospho-L-serine + H(+) = a 1,2-diacyl-sn-glycero-3-phosphoethanolamine + CO2 [RHEA:20828]

Not placed at a step:
Other members. Genes: AAL_07856 (A0A167WSB1)
